Organism: Marivirga sericea. Proteins placed by automatic annotation (unreviewed entries).

Sub-pathway: 2-hydroxy-3-oxobutyl phosphate from D-ribulose 5-phosphate
Step 1 of 1: 3,4-dihydroxy-2-butanone-4-phosphate synthase (EC 4.1.99.12); GTP cyclohydrolase II (EC 3.5.4.25). Genes: ribBA (SAMN05661096_01006, A0A1X7ISW0)
  D-ribulose 5-phosphate = (2S)-2-hydroxy-3-oxobutyl phosphate + formate + H(+) [RHEA:18457]
  GTP + 4 H2O = 2,5-diamino-6-hydroxy-4-(5-phosphoribosylamino)-pyrimidine + formate + 2 phosphate + 3 H(+) [RHEA:23704]

Sub-pathway: 5-amino-6-(D-ribitylamino)uracil from GTP
Step 2 of 4: diaminohydroxyphosphoribosylaminopyrimidine deaminase (EC 3.5.4.26); 5-amino-6-(5-phosphoribosylamino)uracil reductase (EC 1.1.1.193). Genes: SAMN05661096_01690 (A0A1X7JIN0)
  2,5-diamino-6-hydroxy-4-(5-phosphoribosylamino)-pyrimidine + H2O + H(+) = 5-amino-6-(5-phospho-D-ribosylamino)uracil + NH4(+) [RHEA:21868]
  5-amino-6-(5-phospho-D-ribitylamino)uracil + NADP(+) = 5-amino-6-(5-phospho-D-ribosylamino)uracil + NADPH + H(+) [RHEA:17845]

Sub-pathway: riboflavin from 2-hydroxy-3-oxobutyl phosphate and 5-amino-6-(D-ribitylamino)uracil
Step 1 of 2: 6,7-dimethyl-8-ribityllumazine synthase (EC 2.5.1.78). Genes: ribH (SAMN05661096_03077, A0A1X7KRA2)
  (2S)-2-hydroxy-3-oxobutyl phosphate + 5-amino-6-(D-ribitylamino)uracil = 6,7-dimethyl-8-(1-D-ribityl)lumazine + phosphate + 2 H2O + H(+) [RHEA:26152]

Pathway: riboflavin biosynthesis (cofactor biosynthesis) in Marivirga sericea.
